Organism: Amazona collaria. Proteins placed by automatic annotation (unreviewed entries).

Member: sulfite oxidase (EC 1.8.3.1). Genes: ENSACOG00000012842.1 (A0A8B9G3M3), ENSACOG00000012911.1 (A0A8B9GAM6)
  sulfite + O2 + H2O = sulfate + H2O2 [RHEA:24600]

Pathway: sulfur metabolism (energy metabolism) in Amazona collaria.
